# Lipid metabolism > sphingolipid biosynthesis > sphingosine transfer protein

Organism: Citrus clementina
Source: MapMan bin assignment (PLAZA 5.0)

Genes assigned to this bin (2):
- LOC18044408 (ACD11 homolog protein)
- LOC18052215 (accelerated cell death 11)

Identifier: 5.4.7
Parent bin: Lipid metabolism > sphingolipid biosynthesis
